Lipid metabolism > glycerolipid biosynthesis > triacylglycerol > phospholipid:diacylglycerol acyltransferase activities
Tripterygium wilfordii, MapMan bin assignment (PLAZA 5.0)

Identifier: 5.2.3.2
Parent bin: Lipid metabolism > glycerolipid biosynthesis > triacylglycerol
Child terms with annotated genes: Lipid metabolism > glycerolipid biosynthesis > triacylglycerol > phospholipid:diacylglycerol acyltransferase activities > phospholipid:diacylglycerol acyltransferase (PDAT) (3)

Lipid metabolism > glycerolipid biosynthesis > triacylglycerol > phospholipid:diacylglycerol acyltransferase activities > phospholipid:diacylglycerol acyltransferase (PDAT) (3):
TWI32G0153 TWI79G0634 TWI79G0772
